AGORA2 Micrococcus luteus RIT304: NAD metabolism
Organism: Micrococcus luteus RIT304
13 reactions and 10 genes.
Reactions are grouped by the subsystem they have in other AGORA2 strains.

- L-aspartate + NADP+ -> 2 H+ + Iminoaspartate + NADPH in the cytoplasm. L-aspartate:nad[c]P+ oxidoreductase (deaminating) (EC 1.4.1.21), no gene assigned. MetaNetX MNXR75066.
- Dihydroxyacetone phosphate + Iminoaspartate -> 2 H2O + phosphate + quinolinate(2-) in the cytoplasm. quinolinate synthase (EC 4.1.99.-), encoded by Micrococcus_luteus_RIT304__.RAST.CDS.1342. MetaNetX MNXR84092.
- 2 H+ + 5-Phospho-alpha-D-ribose 1-diphosphate + quinolinate(2-) -> CO2 + Nicotinate D-ribonucleotide + Diphosphate in the cytoplasm. Nicotinate-Nucleotide Diphosphorylase (Carboxylating) (EC 2.4.2.19), encoded by Micrococcus_luteus_RIT304__.RAST.CDS.1341. Rhea 12736; KEGG R03348; MetaNetX MNXR101980.
- ATP + H+ + Nicotinate D-ribonucleotide -> Deamino-NAD+ + Diphosphate in the cytoplasm. Nicotinate-Nucleotide Adenylyltransferase (EC 2.7.7.1, 2.7.7.18), encoded by Micrococcus_luteus_RIT304__.RAST.CDS.2163. Rhea 22863; KEGG R03005; MetaNetX MNXR101978.
- ATP + Deamino-NAD+ + Ammonium -> AMP + H+ + NAD+ + Diphosphate in the cytoplasm. NAD synthase (nh3) (EC 6.3.1.5, 6.3.5.1), encoded by Micrococcus_luteus_RIT304__.RAST.CDS.1823. Rhea 21191; KEGG R00189; MetaNetX MNXR101897.
- 5,6-Dimethylbenzimidazole + Nicotinate D-ribonucleotide -> N1-(5-Phospho-alpha-D-ribosyl)-5,6-dimethylbenzimidazole + H+ + Nicotinate in the cytoplasm. Nicotinate-nucleotide dimethylbenzimidazole phosphoribosyltransferase (EC 2.4.2.21), no gene assigned. MetaNetX MNXR3837.
- H+ + Nicotinate + 5-Phospho-alpha-D-ribose 1-diphosphate -> Nicotinate D-ribonucleotide + Diphosphate in the cytoplasm. NAPRTase (EC 2.4.2.11), encoded by Micrococcus_luteus_RIT304__.RAST.CDS.2277. MetaNetX MNXR101910.
- H2O + Nicotinate D-ribonucleotide -> Nicotinate D-ribonucleoside + phosphate in the cytoplasm. Nicotinate D-Ribonucleotide Phosphohydrolase (EC 3.1.3.-, 3.1.3.5), encoded by Micrococcus_luteus_RIT304__.RAST.CDS.1843 or Micrococcus_luteus_RIT304__.RAST.CDS.2187. Rhea 30938; KEGG R03346; MetaNetX MNXR102027.
- H+ + Nicotinate + alpha-D-Ribose 1-phosphate <-> Nicotinate D-ribonucleoside + phosphate in the cytoplasm. nucleotide phosphatase (EC 2.4.2.1), encoded by Micrococcus_luteus_RIT304__.RAST.CDS.1974. MetaNetX MNXR3856.
- ATP + NAD+ -> ADP + H+ + NADP+ in the cytoplasm. NAD Kinase (EC 2.7.1.23), encoded by Micrococcus_luteus_RIT304__.RAST.CDS.885. Rhea 18632; KEGG R00104; MetaNetX MNXR101882.
- dTTP + NAD+ -> dTDP + H+ + NADP+ in the cytoplasm. NAD kinase (dTTP) (EC 2.7.1.23), encoded by Micrococcus_luteus_RIT304__.RAST.CDS.885. MetaNetX MNXR94325.
- phosphate + N-Ribosylnicotinamide <-> H+ + Nicotinamide + alpha-D-Ribose 1-phosphate in the cytoplasm. Purine-Nucleoside Phosphorylase (EC 2.4.2.-, 2.4.2.1), encoded by Micrococcus_luteus_RIT304__.RAST.CDS.1974. KEGG R02294; MetaNetX MNXR103048.
- H2O + Nicotinamide -> Nicotinate + Ammonium in the cytoplasm. nicotinamidase (EC 3.5.1.19), encoded by Micrococcus_luteus_RIT304__.RAST.CDS.2278. MetaNetX MNXR83458.

Genes: Micrococcus_luteus_RIT304__.RAST.CDS.885, Micrococcus_luteus_RIT304__.RAST.CDS.1823, Micrococcus_luteus_RIT304__.RAST.CDS.2277, Micrococcus_luteus_RIT304__.RAST.CDS.2278, Micrococcus_luteus_RIT304__.RAST.CDS.2163, Micrococcus_luteus_RIT304__.RAST.CDS.1341, Micrococcus_luteus_RIT304__.RAST.CDS.1974, Micrococcus_luteus_RIT304__.RAST.CDS.1843, Micrococcus_luteus_RIT304__.RAST.CDS.2187, Micrococcus_luteus_RIT304__.RAST.CDS.1342